Nicotinate and nicotinamide metabolism - Varibaculum cambriense
KEGG pathway vcb00760
Organism: Varibaculum cambriense (Prokaryotes > Bacteria > Actinomycetota > Varibaculum)
The steps and any description are KEGG's general ones. This genome's genes are matched to them by orthology.
Class: Metabolism > Metabolism of cofactors and vitamins

## NAD biosynthesis, aspartate => quinolinate => NAD (module M00115, partly present)
(1) L-Aspartate => Iminoaspartate. Reaction R00481 or R07410 or R07407. No gene is listed for this step.
(2) Iminoaspartate => Quinolinate. Reaction R04292. No gene is listed for this step.
(3) Quinolinate => Nicotinate D-ribonucleotide. Nicotinate D-ribonucleotide + Diphosphate + CO2 <=> Quinolinate + 5-Phospho-alpha-D-ribose 1-diphosphate (R03348, EC 2.4.2.19). Catalysed by nicotinate-nucleotide pyrophosphorylase (carboxylating): CYK25_007185.
(4) Nicotinate D-ribonucleotide <=> Deamino-NAD+. ATP + Nicotinate D-ribonucleotide <=> Diphosphate + Deamino-NAD+ (R03005, EC 2.7.7.18). Catalysed by nicotinate-nucleotide adenylyltransferase: nadD (CYK25_008210).
(5) Deamino-NAD+ => NAD+. ATP + Deamino-NAD+ + L-Glutamine + H2O <=> AMP + Diphosphate + NAD+ + L-Glutamate (R00257, EC 6.3.5.1). Catalysed by NAD+ synthase (glutamine-hydrolysing): CYK25_000785.

## Further reactions
- Nicotinate D-ribonucleotide <=> Nicotinate. Nicotinate D-ribonucleotide + Diphosphate + ADP + Orthophosphate <=> Nicotinate + 5-Phospho-alpha-D-ribose 1-diphosphate + ATP + H2O + H+ (R01724, EC 6.3.4.21). Catalysed by nicotinate phosphoribosyltransferase: CYK25_005695.
- Nicotinate D-ribonucleotide => Nicotinate D-ribonucleoside. Nicotinate D-ribonucleotide + H2O <=> Nicotinate D-ribonucleoside + Orthophosphate (R03346, EC 3.1.3.5). Catalysed by 5'-nucleotidase: CYK25_003475.
- Deamino-NAD+ => Nicotinate D-ribonucleotide. Deamino-NAD+ + H2O <=> AMP + Nicotinate D-ribonucleotide (R03004, EC 3.6.1.22). Catalysed by NAD+ diphosphatase: nudC (CYK25_005660).
- Nicotinamide => Nicotinate. Nicotinamide + H2O <=> Nicotinate + Ammonia (R01268, EC 3.5.1.19). Catalysed by nicotinamidase/pyrazinamidase: CYK25_005730.
- NAD+ => Nicotinamide D-ribonucleotide. NAD+ + H2O <=> AMP + Nicotinamide D-ribonucleotide (R00103, EC 3.6.1.22). Catalysed by NAD+ diphosphatase: nudC.
- Nicotinamide D-ribonucleotide <=> NAD+. ATP + Nicotinamide D-ribonucleotide <=> Diphosphate + NAD+ (R00137, EC 2.7.7.18). Catalysed by nicotinate-nucleotide adenylyltransferase: nadD.
- NAD+ => NADP+. ATP + NAD+ <=> ADP + NADP+ (R00104, EC 2.7.1.23). Catalysed by NAD+ kinase: CYK25_003385.
- NAD+ <=> NADP+. NADPH + NAD+ + H+ <=> NADP+ + NADH + H+ (R13176, EC 7.1.1.1). Catalysed by proton-translocating NAD(P)+ transhydrogenase subunit alpha: CYK25_000085; proton-translocating NAD(P)+ transhydrogenase subunit beta: pntB (CYK25_000090).
- Nicotinamide D-ribonucleotide => Nicotinate D-ribonucleotide. Nicotinamide D-ribonucleotide + H2O <=> Nicotinate D-ribonucleotide + Ammonia (R02322, EC 3.5.1.42). Catalysed by nicotinamide-nucleotide amidase: CYK25_006440.
- Nicotinamide D-ribonucleotide => Nicotinamide-beta-riboside. Nicotinamide D-ribonucleotide + H2O <=> Nicotinamide-beta-riboside + Orthophosphate (R02323, EC 3.1.3.5). Catalysed by 5'-nucleotidase: CYK25_003475.
